Organism: Tunicatimonas pelagia NBRC 107804, genome GCF_030506325.1 (Bacteroidota); 22 of 26 orthologous groups of one pathway present.

- AlaS, Alanyl-tRNA synthetase (COG0013; EC 6.1.1.7): P0M28_RS23390 (WP_302205577.1, 877 aa)
- AsnS, Aspartyl/asparaginyl-tRNA synthetase (COG0017; EC 6.1.1.22): P0M28_RS03665 (WP_302208143.1, 484 aa)
- ArgS, Arginyl-tRNA synthetase (COG0018; EC 6.1.1.19): P0M28_RS21545 (WP_302205029.1, 598 aa)
- AspS, Aspartyl-tRNA synthetase (COG0173; EC 6.1.1.12): P0M28_RS16535 (WP_302203605.1, 586 aa)
- CysS, Cysteinyl-tRNA synthetase (COG0215; EC 6.1.1.16): P0M28_RS17765 (WP_302203942.1, 504 aa)
- GatA, Asp-tRNAAsn/Glu-tRNAGln amidotransferase A subunit or related amidase (COG0154; EC 6.3.5.7): P0M28_RS19175 (WP_302204308.1, 562 aa), P0M28_RS20120 (WP_302204592.1, 487 aa), P0M28_RS20710 (WP_302204770.1, 493 aa), P0M28_RS21975 (WP_302205136.1, 534 aa)
- GatB, Asp-tRNAAsn/Glu-tRNAGln amidotransferase B subunit (COG0064): P0M28_RS25065 (WP_302206090.1, 492 aa)
- GatC, Asp-tRNAAsn/Glu-tRNAGln amidotransferase C subunit (COG0721): P0M28_RS29240 (WP_302207052.1, 104 aa)
- GRS1, Glycyl-tRNA synthetase (COG0423; EC 6.1.1.14): P0M28_RS18960 (WP_302204257.1, 500 aa)
- HisS, Histidyl-tRNA synthetase (COG0124; EC 6.1.1.21): P0M28_RS03570 (WP_302208119.1, 463 aa)
- IleS, Isoleucyl-tRNA synthetase (COG0060; EC 6.1.1.5): P0M28_RS15605 (WP_302203350.1, 1121 aa)
- LeuS, Leucyl-tRNA synthetase (COG0495; EC 6.1.1.4): P0M28_RS29695 (WP_302207142.1, 922 aa)
- LysU, Lysyl-tRNA synthetase (class II) (COG1190; EC 6.1.1.6): P0M28_RS15640 (WP_302210903.1, 578 aa)
- MetG, Methionyl-tRNA synthetase (COG0143; EC 6.1.1.10): P0M28_RS15660 (WP_302203365.1, 689 aa)
- PheS, Phenylalanyl-tRNA synthetase alpha subunit (COG0016; EC 6.1.1.20): P0M28_RS12265 (WP_302210887.1, 346 aa)
- PheT, Phenylalanyl-tRNA synthetase beta subunit (COG0072; EC 6.1.1.20): P0M28_RS12225 (WP_302210188.1, 803 aa)
- ProS, Prolyl-tRNA synthetase (COG0442; EC 6.1.1.15): P0M28_RS22045 (WP_302205158.1, 492 aa)
- SerS, Seryl-tRNA synthetase (COG0172; EC 6.1.1.11): P0M28_RS12865 (WP_302210315.1, 424 aa)
- TrpS, Tryptophanyl-tRNA synthetase (COG0180; EC 6.1.1.2): P0M28_RS21295 (WP_302204952.1, 327 aa)
- TyrS, Tyrosyl-tRNA synthetase (COG0162; EC 6.1.1.1): P0M28_RS23735 (WP_302205674.1, 427 aa)
- ThrS, Threonyl-tRNA synthetase (COG0441; EC 6.1.1.3): P0M28_RS06805 (WP_302208933.1, 642 aa)
- ValS, Valyl-tRNA synthetase (COG0525; EC 6.1.1.9): P0M28_RS21955 (WP_302205129.1, 889 aa)
Not found in this genome: GlyS (COG0751), GlyQ (COG0752), LysS (COG1384), SepRS (COG2024)

Pathway or system: Aminoacyl-tRNA synthetases.
